# CENPK
Organism: Homo sapiens
Evidence: text mining, prediction, high-throughput screens or automatic expansion of pathway diagrams; not curated as such by hand
Identifier: Q9BS16
Protein name: Centromere protein K

Text-mined or predicted regulation:
E2F4 (Transcription factor E2F4) regulates transcription of CENPK [HTRIdb, PAZAR, DoRothEA confidence D; PMID 17531812]
Transcription factors without a cited paper, each regulates transcription of CENPK: ETS1, FOS, GATA3 [PAZAR, DoRothEA confidence D]; NFYA, NFYB [ENCODE-proximal]